Pathway: beta-Lactam resistance - Shewanella litorisediminis
KEGG pathway slit01501
Organism: Shewanella litorisediminis (Prokaryotes > Bacteria > other Gammaproteobacteria > Shewanella)
The steps and any description are KEGG's general ones. This genome's genes are matched to them by orthology.
Class: Human Diseases > Drug resistance: antimicrobial

[Interactions and regulation (reference wiring, genes placed by orthology)]
  nagZ indirectly inhibits JQC75_17160 [blaI].
  JQC75_17160 [blaI] represses expression of bla.
  JQC75_16790 [acrR] represses expression of JQC75_06975 [acrA] group (JQC75_06975 [acrA], JQC75_09750 [acrA], JQC75_16795 [acrA], JQC75_18275 [acrA]) and JQC75_09745 [acrB]/JQC75_16800 [acrB]/JQC75_18280 [acrB].
  bla inhibits beta-Lactam antibiotics.
  beta-Lactam antibiotics inhibits JQC75_17345 [mrcA], mrdA, JQC75_01640 [ftsI] and the complex of JQC75_09745 [acrB]/JQC75_16800 [acrB]/JQC75_18280 [acrB] + JQC75_06975 [acrA] group + tolC.
  beta-Lactam antibiotics indirectly activates JQC75_13260 [ampG].
  beta-Lactam antibiotics activates JQC75_17165 [blaR1].
  JQC75_17165 [blaR1] inhibits JQC75_17160 [blaI].
  JQC75_13260 [ampG] indirectly activates nagZ.

[Genes]
  JQC75_13260: MFS transporter [K08218]
  nagZ (JQC75_06535): beta-N-acetylhexosaminidase [K01207; EC 3.2.1.52]
  JQC75_17165: TonB family protein [K02172]
  JQC75_17160: BlaI/MecI/CopY family transcriptional regulator [K02171]
  bla (JQC75_09565): class A beta-lactamase [K17836; EC 3.5.2.6]
  JQC75_16790: TetR/AcrR family transcriptional regulator [K18136]
  JQC75_06975: efflux RND transporter periplasmic adaptor subunit [K03585]
  JQC75_09750: efflux RND transporter periplasmic adaptor subunit [K03585]
  JQC75_16795: efflux RND transporter periplasmic adaptor subunit [K03585]
  JQC75_18275: efflux RND transporter periplasmic adaptor subunit [K03585]
  JQC75_09745: efflux RND transporter permease subunit [K18138]
  JQC75_16800: multidrug efflux RND transporter permease subunit [K18138]
  JQC75_18280: efflux RND transporter permease subunit [K18138]
  tolC (JQC75_15675): outer membrane channel protein TolC [K12340]
  JQC75_17345: PBP1A family penicillin-binding protein [K05366; EC 2.4.99.28, 3.4.16.4]
  mrdA (JQC75_13450): penicillin-binding protein 2 [K05515; EC 3.4.16.4]
  JQC75_01640: peptidoglycan glycosyltransferase FtsI [K03587; EC 3.4.16.4]
  bla (JQC75_05780): subclass B1 metallo-beta-lactamase [K17837; EC 3.5.2.6]

[Modules complete in this genome]
  beta-Lactam resistance, Bla system (M00627)
